Organism: Sodalis praecaptivus. Proteins placed by automatic annotation (unreviewed entries).

Sub-pathway: L-ornithine from N(2)-acetyl-L-ornithine (linear)
Step 1 of 1: acetylornithine deacetylase (EC 3.5.1.16). Genes: argE (Sant_3958, W0HYS6)
  N(2)-acetyl-L-ornithine + H2O = L-ornithine + acetate [RHEA:15941]

Sub-pathway: N(2)-acetyl-L-ornithine from L-glutamate
Step 1 of 4: amino-acid N-acetyltransferase (EC 2.3.1.1). Genes: argA (Sant_0864, W0HTW5)
  L-glutamate + acetyl-CoA = N-acetyl-L-glutamate + CoA + H(+) [RHEA:24292]
Step 2 of 4: acetylglutamate kinase (EC 2.7.2.8). Genes: argB (Sant_3956, W0I2B4)
  N-acetyl-L-glutamate + ATP = N-acetyl-L-glutamyl 5-phosphate + ADP [RHEA:14629]
Step 3 of 4: N-acetyl-gamma-glutamyl-phosphate reductase (EC 1.2.1.38). Genes: argC (Sant_3957, W0I390)
  N-acetyl-L-glutamate 5-semialdehyde + phosphate + NADP(+) = N-acetyl-L-glutamyl 5-phosphate + NADPH + H(+) [RHEA:21588]
Step 4 of 4: acetylornithine transaminase (EC 2.6.1.11); succinyldiaminopimelate transaminase (EC 2.6.1.17). Genes: argD (Sant_0398, W0HTP4)
  N(2)-acetyl-L-ornithine + 2-oxoglutarate = N-acetyl-L-glutamate 5-semialdehyde + L-glutamate [RHEA:18049]
  N-succinyl-(2S,6S)-2,6-diaminopimelate + 2-oxoglutarate = (S)-2-succinylamino-6-oxoheptanedioate + L-glutamate [RHEA:11960]

Sub-pathway: carbamoyl phosphate from bicarbonate
Step 1 of 1: carbamoyl-phosphate synthase (glutamine-hydrolyzing) (EC 6.3.5.5). Genes: carA (Sant_3390, W0I0R4)
  hydrogencarbonate + L-glutamine + 2 ATP + H2O = carbamoyl phosphate + L-glutamate + 2 ADP + phosphate + 2 H(+) [RHEA:18633]
  L-glutamine + H2O = L-glutamate + NH4(+) [RHEA:15889]
Step 1 of 1: carbamoyl-phosphate synthase (glutamine-hydrolyzing) (EC 6.3.5.5); carbamoyl-phosphate synthase (ammonia) (EC 6.3.4.16). Genes: carB (Sant_3389, W0HX06)
  hydrogencarbonate + L-glutamine + 2 ATP + H2O = carbamoyl phosphate + L-glutamate + 2 ADP + phosphate + 2 H(+) [RHEA:18633]
  hydrogencarbonate + NH4(+) + 2 ATP = carbamoyl phosphate + 2 ADP + phosphate + 2 H(+) [RHEA:18029]

Sub-pathway: L-arginine from L-ornithine and carbamoyl phosphate
Step 2 of 3: argininosuccinate synthase (EC 6.3.4.5). Genes: argG (Sant_2433, W0HZ53)
  L-citrulline + L-aspartate + ATP = 2-(N(omega)-L-arginino)succinate + AMP + diphosphate + H(+) [RHEA:10932]
Step 3 of 3: argininosuccinate lyase (EC 4.3.2.1). Genes: Sant_0672 (W0HUD9), argH (Sant_3955, W0HYH3)
  2-(N(omega)-L-arginino)succinate = fumarate + L-arginine [RHEA:24020]

Not placed at a step:
Other members. Genes: argR (Sant_3476, W0I207)

Pathway: L-arginine biosynthesis (amino-acid biosynthesis) in Sodalis praecaptivus.
